# Benzoate degradation - Halanaeroarchaeum sp. HSR-CO
KEGG pathway hahs00362
Organism: Halanaeroarchaeum sp. HSR-CO (Prokaryotes > Archaea > Methanobacteriota > Halanaeroarchaeum)
Genes are placed on KEGG's reference pathway by orthology. The organism may not use every step.
Class: Metabolism > Xenobiotics biodegradation and metabolism

## Reactions
* 3-Oxoadipyl-CoA => Succinyl-CoA + Acetyl-CoA. Succinyl-CoA + Acetyl-CoA <=> CoA + 3-Oxoadipyl-CoA (R00829, EC 2.3.1.16). Catalysed by acetyl-CoA acyltransferase: paaJ3 (HSRCO_2641), paaJ4 (HSRCO_2698).
* 3-Oxopimeloyl-CoA => Glutaryl-CoA. 3-Oxopimeloyl-CoA + CoA <=> Glutaryl-CoA + Acetyl-CoA (R05586, EC 2.3.1.16). Catalysed by acetyl-CoA acyltransferase: paaJ3, paaJ4.
* Glutaryl-CoA => Crotonoyl-CoA. Glutaryl-CoA + Electron-transferring flavoprotein <=> Crotonoyl-CoA + Reduced electron-transferring flavoprotein + CO2 (R02488, EC 1.3.8.6). Catalysed by glutaryl-CoA dehydrogenase: caiA8 (HSRCO_2758).
* (S)-3-Hydroxybutanoyl-CoA => Acetoacetyl-CoA. (S)-3-Hydroxybutanoyl-CoA + NADP+ <=> Acetoacetyl-CoA + NADPH + H+ (R01976, EC 1.1.1.157). Catalysed by 3-hydroxybutyryl-CoA dehydrogenase: fadB4 (HSRCO_1339).
* Acetoacetyl-CoA => Acetyl-CoA. 2 Acetyl-CoA <=> CoA + Acetoacetyl-CoA (R00238, EC 2.3.1.16, 2.3.1.9). Catalysed by acetyl-CoA C-acetyltransferase: paaJ (HSRCO_1337), paaJ2 (HSRCO_1726); acetyl-CoA acyltransferase: paaJ3, paaJ4.

## Compounds on the reference map, across all species
Pyruvate; Acetyl-CoA; Oxaloacetate; Acetaldehyde; Catechol; Succinyl-CoA; Phenol; 4-Hydroxybenzoate; Benzoate; 2,3-Dihydroxybenzoate; 3,4-Dihydroxybenzoate; Acetoacetyl-CoA; Benzoyl-CoA; Glutaryl-CoA; Hydroquinone; 3-Hydroxybenzoate; 2-Hydroxy-2,4-pentadienoate; 2,5-Dihydroxybenzoate; 2-Hydroxymuconate semialdehyde; 3-Oxoadipate; Crotonoyl-CoA; Pimeloyl-CoA; (S)-3-Hydroxybutanoyl-CoA; 3-Carboxy-cis,cis-muconate; 2-Carboxy-2,5-dihydro-5-oxofuran-2-acetate; Benzene; Resorcinol; 2-Maleylacetate; 3-Oxoadipyl-CoA; Glutaconyl-1-CoA; cis,cis-Muconate; 2-Hydroxymuconate; 4-Methoxybenzoate; Benzene-1,2,4-triol; 4-Hydroxybenzoyl-CoA; gamma-Oxalocrotonate; 2-Oxo-2,3-dihydrofuran-5-acetate; 4-Hydroxy-2-oxopentanoate; 2-Pyrone-4,6-dicarboxylate; 3-Hydroxy-cis,cis-muconate; 4-Oxocyclohexanecarboxylate; cis-1,2-Dihydrobenzene-1,2-diol; 4-Carboxy-4-hydroxy-2-oxoadipate; (1E,3E)-4-Hydroxybuta-1,3-diene-1,2,4-tricarboxylate; trans-4-Hydroxycyclohexanecarboxylate; (1E)-4-Oxobut-1-ene-1,2,4-tricarboxylate; 3-Carboxy-2-hydroxymuconate semialdehyde; 4-Carboxy-2-hydroxymuconate semialdehyde; 3-Carboxy-2,5-dihydro-5-oxofuran-2-acetate; 2-Hydroxy-2-hydropyrone-4,6-dicarboxylate; Parapyruvate; 4-Methylene-2-oxoglutarate; (1R,6S)-1,6-Dihydroxycyclohexa-2,4-diene-1-carboxylate; Cyclohexa-1,5-diene-1-carbonyl-CoA; 2-Aminobenzenesulfonate; 3-Sulfocatechol; 3-Hydroxypimeloyl-CoA; 3-Oxopimeloyl-CoA; 6-Carboxyhex-2-enoyl-CoA; 6-Hydroxycyclohex-1-ene-1-carbonyl-CoA; Cyclohexa-2,5-diene-1-carbonyl-CoA; Cyclohexa-1,4-diene-1-carbonyl-CoA; Cyclohex-1-ene-1-carbonyl-CoA; 2-Hydroxycyclohexane-1-carbonyl-CoA; 2-Oxocyclohexane-1-carbonyl-CoA; 6-Oxocyclohex-1-ene-1-carbonyl-CoA; Cyclohexane-1-carboxylate; Cyclohexane-1-carbonyl-CoA; 5-Carboxy-2-pentenoyl-CoA; (S)-5-Oxo-2,5-dihydrofuran-2-acetate; 3,4-Didehydroadipyl-CoA; 3,4-Didehydroadipyl-CoA semialdehyde; 2,3-Epoxy-2,3-dihydrobenzoyl-CoA; 2,6-Dihydroxybenzoate; cis-4-Hydroxycyclohexane-1-carboxylate; 4-Oxocyclohex-2-ene-1-carboxylate; 4-Oxocyclohex-2,5-dienecarboxylate

## Related pathways
* Glycolysis / Gluconeogenesis; Citrate cycle (TCA cycle); Tyrosine metabolism; Phenylalanine metabolism; Aminobenzoate degradation; Folate biosynthesis
